Fatty acid biosynthesis in Humibacillus xanthopallidus

Class: Lipid metabolism. Proteins placed by automatic annotation (unreviewed entries).

Member: beta-ketoacyl-[acyl-carrier-protein] synthase III (EC 2.3.1.180). Genes: fabH (FBY41_2876, A0A543HWY2)
  malonyl-[ACP] + acetyl-CoA + H(+) = 3-oxobutanoyl-[ACP] + CO2 + CoA [RHEA:12080]
Member: beta-ketoacyl-[acyl-carrier-protein] synthase I (EC 2.3.1.41); beta-ketoacyl-[acyl-carrier-protein] synthase II (EC 2.3.1.179). Genes: FBY41_2874 (A0A543HWV5)
  a fatty acyl-[ACP] + malonyl-[ACP] + H(+) = a 3-oxoacyl-[ACP] + holo-[ACP] + CO2 [RHEA:22836]
  (9Z)-hexadecenoyl-[ACP] + malonyl-[ACP] + H(+) = 3-oxo-(11Z)-octadecenoyl-[ACP] + holo-[ACP] + CO2 [RHEA:55040]
Other members. Genes: acpP (FBY41_2875, A0A543HX68)
